Hexose metabolism in Falsochrobactrum ovis

Class: Carbohydrate metabolism. Proteins placed by automatic annotation (unreviewed entries).

Member: aldose 1-epimerase (EC 5.1.3.3). Genes: C7374_10655 (A0A364JUT5)
  alpha-D-glucose = beta-D-glucose [RHEA:10264]
